Iron-sulfur cluster biosynthesis in Friedmanniomyces simplex

Class: Cofactor biosynthesis. Proteins placed by automatic annotation (unreviewed entries).

Other members. Genes: B0A55_00892 (A0A4U0XYP7)
